Thiamine biosynthesis in Permianibacter aggregans HW001

Genome GCF_009756665.1 (Gammaproteobacteria); 6 of 11 orthologous groups present.

- ThiC, 4-amino-2-methyl-5-hydroxymethylpyrimidine (HMP) synthase ThiC (COG0422; EC 4.1.99.17): E2H98_RS14515 (WP_133590250.1, 626 aa)
  5-amino-1-(5-phospho-beta-D-ribosyl)imidazole + S-adenosyl-L-methionine = 4-amino-2-methyl-5-(phosphooxymethyl)pyrimidine + CO + 5'-deoxyadenosine + formate + L-methionine + 3 H(+)
- ThiD, Hydroxymethylpyrimidine/phosphomethylpyrimidine kinase (COG0351; EC 2.7.1.49;EC 2.7.4.7): E2H98_RS06005 (WP_133592112.1, 280 aa)
  4-amino-5-hydroxymethyl-2-methylpyrimidine + ATP = 4-amino-2-methyl-5-(phosphooxymethyl)pyrimidine + ADP + H(+); 4-amino-2-methyl-5-(phosphooxymethyl)pyrimidine + ATP = 4-amino-2-methyl-5-(diphosphooxymethyl)pyrimidine + ADP
- ThiS, Sulfur carrier protein ThiS (COG2104): E2H98_RS12365 (WP_133589065.1, 66 aa)
- ThiE, Thiamine monophosphate synthase (COG0352; EC 2.5.1.3): E2H98_RS04840 (WP_133593117.1, 333 aa), E2H98_RS06020 (WP_157591269.1, 205 aa)
  (1) 2-[(2R,5Z)-2-carboxy-4-methylthiazol-5(2H)-ylidene]ethyl phosphate + 4-amino-2-methyl-5-(diphosphooxymethyl)pyrimidine + 2 H(+) = thiamine phosphate + CO2 + diphosphate. (2) 2-(2-carboxy-4-methylthiazol-5-yl)ethyl phosphate + 4-amino-2-methyl-5-(diphosphooxymethyl)pyrimidine + 2 H(+) = thiamine phosphate + CO2 + diphosphate. (3) 4-methyl-5-(2-phosphooxyethyl)-thiazole + 4-amino-2-methyl-5-(diphosphooxymethyl)pyrimidine + H(+) = thiamine phosphate + diphosphate
- ThiG, Thiazole synthase ThiGH, ThiG subunit (COG2022; EC 2.8.1.10): E2H98_RS12370 (WP_133589063.1, 260 aa)
  [ThiS sulfur-carrier protein]-C-terminal-Gly-aminoethanethioate + 2-iminoacetate + 1-deoxy-D-xylulose 5-phosphate = [ThiS sulfur-carrier protein]-C-terminal Gly-Gly + 2-[(2R,5Z)-2-carboxy-4-methylthiazol-5(2H)-ylidene]ethyl phosphate + 2 H2O + H(+)
- ThiL, Thiamine monophosphate kinase (COG0611; EC 2.7.4.16): E2H98_RS05295 (WP_157591257.1, 323 aa)
  thiamine phosphate + ATP = thiamine diphosphate + ADP
Not found in this genome: ThiI (COG0301), ThiH (COG1060), ThiM (COG2145), ThiN (COG1564), ThiR (COG1992)
